Ribosome - Oceanicoccus sagamiensis
KEGG pathway osg03010
Organism: Oceanicoccus sagamiensis (Prokaryotes > Bacteria > other Gammaproteobacteria > Oceanicoccus)
Derived from the reference map by orthology, which does not show that the pathway is active here.
Class: Genetic Information Processing > Translation

[Genes]
- BST96_01025: 16S ribosomal RNA [K01977]
- BST96_10050: 16S ribosomal RNA [K01977]
- BST96_01010: 23S ribosomal RNA [K01980]
- BST96_10065: 23S ribosomal RNA [K01980]
- rrf (BST96_01005): 5S ribosomal RNA [K01985]
- rrf (BST96_10070): 5S ribosomal RNA [K01985]
- BST96_01585: 30S ribosomal protein S1 [K02945]
- BST96_13210: 30S ribosomal protein S2 [K02967]
- BST96_10240: 30S ribosomal protein S3 [K02982]
- BST96_10330: 30S ribosomal protein S4 [K02986]
- BST96_10295: 30S ribosomal protein S5 [K02988]
- BST96_09780: 30S ribosomal protein S6 [K02990]
- BST96_10165: 30S ribosomal protein S7 [K02992]
- BST96_10280: 30S ribosomal protein S8 [K02994]
- BST96_12555: 30S ribosomal protein S9 [K02996]
- BST96_10205: 30S ribosomal protein S10 [K02946]
- BST96_10325: 30S ribosomal protein S11 [K02948]
- BST96_10160: 30S ribosomal protein S12 [K02950]
- BST96_10320: 30S ribosomal protein S13 [K02952]
- BST96_10275: 30S ribosomal protein S14 [K02954]
- BST96_02070: 30S ribosomal protein S15 [K02956]
- BST96_15490: 30S ribosomal protein S16 [K02959]
- BST96_10255: 30S ribosomal protein S17 [K02961]
- BST96_09785: 30S ribosomal protein S18 [K02963]
- BST96_10230: 30S ribosomal protein S19 [K02965]
- BST96_10615: 30S ribosomal protein S20 [K02968]
- BST96_09255: 30S ribosomal protein S21 [K02970]
- BST96_10135: 50S ribosomal protein L1 [K02863]
- BST96_10225: 50S ribosomal protein L2 [K02886]
- BST96_10210: 50S ribosomal protein L3 [K02906]
- BST96_10215: 50S ribosomal protein L4 [K02926]
- BST96_10270: 50S ribosomal protein L5 [K02931]
- BST96_10285: 50S ribosomal protein L6 [K02933]
- BST96_09795: 50S ribosomal protein L9 [K02939]
- BST96_10140: 50S ribosomal protein L10 [K02864]
- BST96_10130: 50S ribosomal protein L11 [K02867]
- BST96_10145: 50S ribosomal protein L7/L12 [K02935]
- BST96_12550: 50S ribosomal protein L13 [K02871]
- BST96_10260: 50S ribosomal protein L14 [K02874]
- BST96_10305: 50S ribosomal protein L15 [K02876]
- BST96_10245: 50S ribosomal protein L16 [K02878]
- BST96_10340: 50S ribosomal protein L17 [K02879]
- BST96_10290: 50S ribosomal protein L18 [K02881]
- BST96_15505: 50S ribosomal protein L19 [K02884]
- BST96_01450: 50S ribosomal protein L20 [K02887]
- BST96_10595: 50S ribosomal protein L21 [K02888]
- BST96_10235: 50S ribosomal protein L22 [K02890]
- BST96_10220: 50S ribosomal protein L23 [K02892]
- BST96_10265: 50S ribosomal protein L24 [K02895]
- BST96_11370: 50S ribosomal protein L25/general stress protein Ctc [K02897]
- BST96_10600: 50S ribosomal protein L27 [K02899]
- BST96_08610: 50S ribosomal protein L28 [K02902]
- BST96_10250: 50S ribosomal protein L29 [K02904]
- BST96_10300: 50S ribosomal protein L30 [K02907]
- BST96_09870: 50S ribosomal protein L31 [K02909]
- BST96_16310: 50S ribosomal protein L32 [K02911]
- BST96_08615: 50S ribosomal protein L33 [K02913]
- BST96_07620: 50S ribosomal protein L34 [K02914]
- BST96_01455: 50S ribosomal protein L35 [K02916]
- BST96_10315: 50S ribosomal protein L36 [K02919]
